EMBL GEMs Thioclava atlantica 13D2W 2: NAD Metabolism
Organism: Thioclava atlantica 13D2W 2
5 reactions and 5 genes.
The model file names no subsystems; reactions are grouped by the subsystem or pathway that their identifiers have in BiGG, VMH, KEGG or MetaCyc, so a group may be only a fragment of its pathway.

- ATP + Deamino-NAD+ + L-Glutamine + H2O → AMP + L-Glutamate + H+ + NAD+ + Diphosphate in the cytosol. Nicotinate-mononucleotide adenylyltransferase (EC 6.3.5.1), encoded by WP_038148288.1.
- H2O + NMN → Phosphate + N Ribosylnicotinamide C11H15N2O5 in the cytosol. Nicotinamide ribonucleotide phosphohydrolase (EC 3.1.3.5), encoded by WP_038143227.1 or WP_038144206.1 or WP_081874968.1.
- Phosphate + N Ribosylnicotinamide C11H15N2O5 ⇌ H+ + Nicotinamide + Alpha-D-Ribose 1-phosphate in the cytosol. Purine nucleoside phosphorylase (EC 2.4.2.1), encoded by WP_038145051.1.
- ATP + Nicotinate D-ribonucleoside → ADP + H+ + Nicotinate D-ribonucleotide in the cytosol. Nicotinate D-ribonucleotide synthase (ATP) (EC 2.7.1.173), encoded by WP_038143227.1 or WP_038144206.1.
- H2O + Nicotinate D-ribonucleotide → Phosphate + Nicotinate D-ribonucleoside in the cytosol. 5'-nucleotidase (EC 3.1.3.5), encoded by WP_081874968.1.